UDP-α-D-xylose biosynthesis

Organism: Zea mays Tzi8
Source: MaizeGDB_E2P2_Tzi8 E2P2 pathway table (computationally predicted pathway/genome database)

Identifier: PWY-4821
Synonyms: UDP-xylose biosynthesis; UDP-D-xylose biosynthesis
Pathway class: UDP-sugar Biosynthesis
Sub-pathways: UDP-α-D-glucuronate biosynthesis (from UDP-glucose)
Linked pathways: UDP-α-D-glucose -> UDP-α-D-glucose biosynthesis I
Evidence in the reference record: computational

Summary (from the reference record of this pathway):
General Information: UDP-xylose (UDP-Xyl) is a nucleotide sugar involved in the synthesis of diverse plant cell wall hemicellulose (xyloglucan, xylan) and minor plant metabolites. Moreover, UDP-Xyl is required for the synthesis of glycoproteins, animal proteoglycans and fungal polysaccharides (for review see [PMID 12481102]). This Pathway in Plants: In plants, the biosynthesis of UDP-Xyl occurs both in the cytosol and in membrane-bound compartments. The major biosynthesis route occurs through the conversion of UDP-glucose (UDP-Glc). This conversion involves two enzymatic steps: the oxidation of UDP-Glc to UDP-glucuronate (UDP-GlcA) by a UDP-Glc dehydrogenase and the subsequent decarboxylation to UDP-Xyl by a UDP-GlcA decarboxylase. Regulation of these enzymes is important in understanding the partitioning of carbon into hemicellulose away from starch, sucrose and cellulose, which are irreversible processes. Biochemical evidence suggests that the timing of expression of UDP-Glc dehydrogenase and to some extent that of UDP-GlcA decarboxylase may control the flux of carbon into hemicellulose in vascular differentiating tissues. Key Notes on the Enzymes: In plants, two different types of UDP-Glc dehydrogenases have been identified so far: the first type, exemplified by the UDP-Glc dehydrogenase isolated from soybean nodules [PMID 8938413], has a unique catalytic activity towards UDP-Glc (EC 1.1.1.22); the second type exemplified by the mammalian-like tobacco dehydrogenase [PMID 15821883] has dual dehydrogenase activities towards UDP-Glc (EC 1.1.1.22) and ethanol (EC 1.1.1.1). Similarly, biochemical analysis of UDP-glucuronate decarboxylases suggests that this enzyme may come in different forms [PMID 15821883].

Reaction steps:
[UDP-α-D-glucuronate biosynthesis (from UDP-glucose)]
1. UDP-α-D-glucose + H2O + 2 NAD+ => UDP-α-D-glucuronate + 2 NADH + 3 H+ (EC 1.1.1.22; UGD-RXN)
   enzyme: UDP-glucose 6-dehydrogenase, encoded by Zm00042ab051450, Zm00042ab059460, Zm00042ab223960
2. UDP-α-D-glucuronate + H+ => UDP-α-D-xylose + CO2 (EC 4.1.1.35; UDP-GLUCURONATE-DECARBOXYLASE-RXN)
   enzyme: UDP-glucuronate decarboxylase, encoded by Zm00042ab013200, Zm00042ab039320, Zm00042ab134080, Zm00042ab136420, Zm00042ab141910, Zm00042ab153310, Zm00042ab273090, Zm00042ab298930, Zm00042ab362380, Zm00042ab379180, Zm00042ab384920, Zm00042ab415430, Zm00042ab415650

Genes (16): Zm00042ab051450, Zm00042ab059460, Zm00042ab223960, Zm00042ab013200, Zm00042ab039320, Zm00042ab134080, Zm00042ab136420, Zm00042ab141910, Zm00042ab153310, Zm00042ab273090, Zm00042ab298930, Zm00042ab362380, Zm00042ab379180, Zm00042ab384920, Zm00042ab415430, Zm00042ab415650
